A KEGG organism pathway
Organism: Nymphaea colorata (blue-petal water lily) (Eukaryotes > Plants > Basal angiosperms > Water-lily family)
Projected from a reference pathway through KEGG orthologs, so not all of it need apply to this organism.

Reaction sequence 1
1) D-Fructose 6-phosphate => D-Glucosamine 6-phosphate. L-Glutamine + D-Fructose 6-phosphate <=> L-Glutamate + D-Glucosamine 6-phosphate (R00768, EC 2.6.1.16). Catalysed by glutamine---fructose-6-phosphate transaminase (isomerizing): 116246203.
2) D-Glucosamine 6-phosphate => N-Acetyl-D-glucosamine 6-phosphate. Acetyl-CoA + D-Glucosamine 6-phosphate <=> CoA + N-Acetyl-D-glucosamine 6-phosphate (R02058, EC 2.3.1.4). Catalysed by glucosamine-phosphate N-acetyltransferase: 116255925.
3) N-Acetyl-D-glucosamine 6-phosphate <=> N-Acetyl-alpha-D-glucosamine 1-phosphate (R08193, EC 5.4.2.3). Catalysed by phosphoacetylglucosamine mutase: 116247063.
4) N-Acetyl-alpha-D-glucosamine 1-phosphate => UDP-N-acetyl-alpha-D-glucosamine. UTP + N-Acetyl-alpha-D-glucosamine 1-phosphate <=> Diphosphate + UDP-N-acetyl-alpha-D-glucosamine (R00416, EC 2.7.7.23). Catalysed by UDP-N-acetylglucosamine/UDP-N-acetylgalactosamine diphosphorylase: 116262333.

Reaction sequence 2
1) alpha-D-Glucose => alpha-D-Glucose 6-phosphate. ATP + alpha-D-Glucose <=> ADP + alpha-D-Glucose 6-phosphate (R01786, EC 2.7.1.1). Catalysed by hexokinase: 116264647, 116256027, 116258469, 116248936, 116260477.
2) alpha-D-Glucose 6-phosphate <=> D-Glucose 1-phosphate. D-Glucose 1-phosphate <=> alpha-D-Glucose 6-phosphate (R00959, EC 5.4.2.2). Catalysed by phosphoglucomutase: 116258396, 116247917.
3) D-Glucose 1-phosphate <=> UDP-glucose. UTP + D-Glucose 1-phosphate <=> Diphosphate + UDP-glucose (R00289, EC 2.7.7.64, 2.7.7.9). Catalysed by UTP--glucose-1-phosphate uridylyltransferase: 116261202; UDP-sugar pyrophosphorylase: 116261024.

Reaction sequence 3
1) UDP-glucose => UDP-glucuronate. UDP-glucose + H2O + 2 NAD+ <=> UDP-glucuronate + 2 NADH + 2 H+ (R00286, EC 1.1.1.22). Catalysed by UDPglucose 6-dehydrogenase: 116257312, 116257674, 116259028.
2) UDP-glucuronate => UDP-D-xylose. UDP-glucuronate <=> UDP-D-xylose + CO2 (R01384, EC 4.1.1.35). Catalysed by UDP-glucuronate decarboxylase: 116254300, 116254483, 116254561, 116255455; UDP-apiose/xylose synthase: 116264669.
3) UDP-D-xylose <=> UDP-L-arabinose. UDP-L-arabinose <=> UDP-D-xylose (R01473, EC 5.1.3.5). Catalysed by UDP-arabinose 4-epimerase: 116264379.

Reaction sequence 4
1) D-Mannose => D-Mannose 6-phosphate. ATP + D-Mannose <=> ADP + D-Mannose 6-phosphate (R01326, EC 2.7.1.1). Catalysed by hexokinase: 116264647, 116256027, 116258469, 116248936, 116260477.
2) D-Mannose 6-phosphate <=> D-Mannose 1-phosphate (R01818, EC 5.4.2.8). Catalysed by phosphomannomutase: 116252111.
3) D-Mannose 1-phosphate <=> GDP-mannose. GTP + D-Mannose 1-phosphate <=> Diphosphate + GDP-mannose (R00885, EC 2.7.7.13). Catalysed by mannose-1-phosphate guanylyltransferase: 116250772, 116255174, 116256494, 116258964.

Reaction sequence 5
1) L-Arabinose => beta-L-Arabinose 1-phosphate. ATP + L-Arabinose <=> ADP + beta-L-Arabinose 1-phosphate (R01754, EC 2.7.1.46). Catalysed by L-arabinokinase: 116247207.
2) beta-L-Arabinose 1-phosphate <=> UDP-L-arabinose. UTP + beta-L-Arabinose 1-phosphate <=> Diphosphate + UDP-L-arabinose (R03077, EC 2.7.7.64). Catalysed by UDP-sugar pyrophosphorylase: 116261024.

Reaction sequence 6
1) myo-Inositol => D-Glucuronate. myo-Inositol + Oxygen <=> D-Glucuronate + H2O (R01184, EC 1.13.99.1). Catalysed by inositol oxygenase: 116246329.
2) D-Glucuronate => D-Glucuronate 1-phosphate. ATP + D-Glucuronate <=> ADP + D-Glucuronate 1-phosphate (R01476, EC 2.7.1.43). Catalysed by glucuronokinase: 116254066.
3) D-Glucuronate 1-phosphate <=> UDP-glucuronate. UTP + D-Glucuronate 1-phosphate <=> Diphosphate + UDP-glucuronate (R01381, EC 2.7.7.64). Catalysed by UDP-sugar pyrophosphorylase: 116261024.

Reaction sequence 7
1) L-Fucose => L-Fucose 1-phosphate. ATP + L-Fucose <=> ADP + L-Fucose 1-phosphate (R03161, EC 2.7.1.52). Catalysed by fucokinase: 116263426.
2) L-Fucose 1-phosphate <=> GDP-L-fucose. GTP + L-Fucose 1-phosphate <=> Diphosphate + GDP-L-fucose (R01951, EC 2.7.7.30). Catalysed by fucokinase / fucose-1-phosphate guanylyltransferase: 116263426.

Further reactions
- N-Acetyl-alpha-D-galactosamine 1-phosphate <=> UDP-N-acetyl-D-galactosamine. UTP + N-Acetyl-alpha-D-galactosamine 1-phosphate <=> Diphosphate + UDP-N-acetyl-D-galactosamine (R10183, EC 2.7.7.83). Catalysed by UDP-N-acetylglucosamine/UDP-N-acetylgalactosamine diphosphorylase: 116262333.
- D-Fructose 6-phosphate <=> D-Mannose 6-phosphate. D-Mannose 6-phosphate <=> D-Fructose 6-phosphate (R00772, EC 5.3.1.8). Catalysed by mannose-6-phosphate isomerase: 116264863.
- alpha-D-Galactose 1-phosphate <=> UDP-alpha-D-galactose. UDP-glucose + alpha-D-Galactose 1-phosphate <=> D-Glucose 1-phosphate + UDP-alpha-D-galactose (R00955, EC 2.7.7.12). Catalysed by UDPglucose--hexose-1-phosphate uridylyltransferase: 116247847.
- UDP-glucuronate <=> UDP-D-galacturonate (R01385, EC 5.1.3.6). Catalysed by UDP-glucuronate 4-epimerase: 116250730, 116251149, 116245710, 116246775, 116258176, 116259406.
- UDP-glucose <=> UDP-alpha-D-galactose (R00291, EC 5.1.3.2). Catalysed by UDP-glucose 4-epimerase: 116261979, 116247793, 116259324.
- Chitin => N-Acetyl-D-glucosamine. Chitin + H2O <=> N-Acetyl-D-glucosamine + Chitin (R01206, EC 3.2.1.14). Catalysed by chitinase: 116249804, 116250889, 116250907, 116251277, 116252295, 116252312, 116262765, 116252972, 116253039, 116253135, 116253258, 116253260, 116253261, 116253262, 116253263, 116253265, 116253266, 116253267, 116253334, 116253392, 116253421, 116253422, 116253441, 116253516, 116253594, 116265093, 116254443, 116254451, 116254462, 116254470, 116254477, 116254490, 116265366, 116265377, 116255456, 116266488, 116267584, 116246987, 116248185; basic endochitinase B: 116259878.
- D-Glucosamine => D-Glucosamine 6-phosphate. ATP + D-Glucosamine <=> ADP + D-Glucosamine 6-phosphate (R01961, EC 2.7.1.1). Catalysed by hexokinase: 116264647, 116256027, 116258469, 116248936, 116260477.
- Chitin => Chitobiose. Chitin + H2O <=> Chitobiose + Chitin (R02334, EC 3.2.1.14). Catalysed by chitinase: 116249804, 116250889, 116250907, 116251277, 116252295, 116252312, 116262765, 116252972, 116253039, 116253135, 116253258, 116253260, 116253261, 116253262, 116253263, 116253265, 116253266, 116253267, 116253334, 116253392, 116253421, 116253422, 116253441, 116253516, 116253594, 116265093, 116254443, 116254451, 116254462, 116254470, 116254477, 116254490, 116265366, 116265377, 116255456, 116266488, 116267584, 116246987, 116248185; basic endochitinase B: 116259878.
- Chitobiose => N-Acetyl-D-glucosamine. Chitobiose + H2O <=> 2 N-Acetyl-D-glucosamine (R00022, EC 3.2.1.52). Catalysed by hexosaminidase: 116256204, 116245495, 116245496, 116268047, 116258719.
- alpha-D-Glucose 6-phosphate <=> beta-D-Fructose 6-phosphate (R02740, EC 5.3.1.9). Catalysed by glucose-6-phosphate isomerase: 116262580, 116264147.
- alpha-D-Glucose 6-phosphate <=> D-Fructose 6-phosphate (R13199, EC 5.3.1.9). Catalysed by glucose-6-phosphate isomerase: 116262580, 116264147.
- D-Glucose 1-phosphate <=> ADP-glucose. ATP + D-Glucose 1-phosphate <=> Diphosphate + ADP-glucose (R00948, EC 2.7.7.27). Catalysed by glucose-1-phosphate adenylyltransferase: 116250745, 116264648, 116254485, 116259223, 116249158, 116260203.
- UDP-glucose => UDP-6-sulfoquinovose. UDP-glucose + Sulfite <=> UDP-6-sulfoquinovose + H2O (R05775, EC 3.13.1.1). Catalysed by UDP-sulfoquinovose synthase: 116245244, 116245876.
- UDP-glucuronate => UDP-apiose. UDP-glucuronate <=> UDP-apiose + CO2 (R01386). Catalysed by UDP-apiose/xylose synthase: 116264669.
- UDP-D-xylose => 1,4-beta-D-Xylan. UDP-D-xylose + 1,4-beta-D-Xylan <=> UDP + 1,4-beta-D-Xylan (R03928, EC 2.4.2.24). Catalysed by 1,4-beta-D-xylan synthase: 116254547.
- 1,4-beta-D-Xylan => D-Xylose. D-Xylose + 1,4-beta-D-Xylan <=> 1,4-beta-D-Xylan + H2O (R01433, EC 3.2.1.37). Catalysed by xylan 1,4-beta-xylosidase: 116263161, 116258666, 116248911.
- UDP-L-arabinose <=> UDP-L-arabinofuranose (R09009, EC 5.4.99.30). Catalysed by reversibly glycosylated polypeptide / UDP-arabinopyranose mutase: 116249947, 116250648, 116251259, 116257563, 116258774.
- Arabinan => L-Arabinose. Arabinan + H2O <=> Arabinan + L-Arabinose (R01762, EC 3.2.1.55). Catalysed by alpha-L-arabinofuranosidase: 116261510.
- GDP-mannose <=> GDP-L-galactose (R00889, EC 5.1.3.18). Catalysed by GDP-D-mannose 3', 5'-epimerase: 116256868, 116258167.
- GDP-mannose <=> GDP-L-gulose (R07672, EC 5.1.3.18). Catalysed by GDP-D-mannose 3', 5'-epimerase: 116256868, 116258167.
- alpha-D-Galactose 1-phosphate <=> UDP-alpha-D-galactose. UTP + alpha-D-Galactose 1-phosphate <=> Diphosphate + UDP-alpha-D-galactose (R00502, EC 2.7.7.64). Catalysed by UDP-sugar pyrophosphorylase: 116261024.
- 1-Phospho-alpha-D-galacturonate => D-Galacturonate. ATP + D-Galacturonate <=> ADP + 1-Phospho-alpha-D-galacturonate (R01980, EC 2.7.1.44). Catalysed by galacturonokinase: 116264421.
- UDP-D-galacturonate => Pectin. n UDP-D-galacturonate <=> n UDP + Pectin (R05191, EC 2.4.1.43). Catalysed by alpha-1,4-galacturonosyltransferase: 116250172, 116250559, 116262513, 116264524, 116255292, 116246004, 116257911, 116258332, 116259053, 116248618, 116249302, 116260344.
- GDP-L-fucose <=> GDP-4-dehydro-6-deoxy-D-mannose. GDP-L-fucose + NADP+ <=> GDP-4-dehydro-6-deoxy-D-mannose + NADPH + H+ (R05692, EC 1.1.1.271). Catalysed by GDP-L-fucose synthase: 116250647.
- D-Fructose => D-Fructose 6-phosphate. ATP + D-Fructose <=> ADP + D-Fructose 6-phosphate (R00760, EC 2.7.1.1, 2.7.1.4). Catalysed by hexokinase: 116264647, 116256027, 116258469, 116248936, 116260477; fructokinase: 116250591, 116262109, 116257875.
- alpha-D-Xylose 1-phosphate <=> UDP-D-xylose. UTP + alpha-D-Xylose 1-phosphate <=> Diphosphate + UDP-D-xylose (R01471, EC 2.7.7.64). Catalysed by UDP-sugar pyrophosphorylase: 116261024.
- N-Acetyl-D-galactosamine => N-Acetyl-alpha-D-galactosamine 1-phosphate. N-Acetyl-D-galactosamine + ATP <=> N-Acetyl-alpha-D-galactosamine 1-phosphate + ADP (R08967, EC 2.7.1.157). Catalysed by N-acetylgalactosamine kinase: 116254706.

Other genes on the map
- 116261997: uncharacterized protein LOC116261997 [K01097; EC 3.1.3.29]
- 116264494: NADH-cytochrome b5 reductase-like protein [K00326; EC 1.6.2.2]
- 116248110: NADH--cytochrome b5 reductase 1 [K00326; EC 1.6.2.2]
- 116263266: trifunctional UDP-glucose 4,6-dehydratase/UDP-4-keto-6-deoxy-D-glucose 3,5-epimerase/UDP-4-keto-L-rhamnose-reductase RHM1-like isoform X1 [K12450; EC 4.2.1.76]
- 116260399: trifunctional UDP-glucose 4,6-dehydratase/UDP-4-keto-6-deoxy-D-glucose 3,5-epimerase/UDP-4-keto-L-rhamnose-reductase RHM1 [K12450; EC 4.2.1.76]
- 116261389: bifunctional dTDP-4-dehydrorhamnose 3,5-epimerase/dTDP-4-dehydrorhamnose reductase [K12451; EC 5.1.3.-, 1.1.1.-]
- 116249204: GDP-mannose 4,6 dehydratase 1 [K01711; EC 4.2.1.47]

The pathway described above: Amino sugar and nucleotide sugar metabolism - Nymphaea colorata (blue-petal water lily)
KEGG pathway ncol00520
Class: Metabolism > Glycan biosynthesis and metabolism

Modules complete in this genome
- UDP-Glc biosynthesis, Glc => UDP-Glc (M00549)
- UDP-GlcNAc biosynthesis, eukaryotes, Fru-6P => UDP-GlcNAc (M00892)
- UDP-L-Ara biosynthesis, L-Ala => UDP-L-Ala (M00998)
- UDP-Xyl/L-Ara biosynthesis, UDP-Glc => UDP-Xyl => UDP-L-Ala (M00997)
- UDP-GlcA/GalA biosynthesis, UDP-Glc => UDP-GlcA => UDP-GalA (M00999)
- UDP-GlcA biosynthesis, myo-inositol => GlcA => UDP-GlcA (M00994)
- UDP-GlcNAc biosynthesis, GlcNAc => UDP-GlcNAc (M01003)
- GDP-Man biosynthesis, Man => GDP-Man (M01015)
- GDP-L-Fuc biosynthesis, L-Fuc => GDP-L-Fuc (M01001)
- GDP-Man biosynthesis, Fru-6P => GDP-Man (M01000)
